Coenzyme metabolism > molybdenum cofactor biosynthesis > molybdopterin biosynthesis > molybdopterin synthase complex
Utricularia gibba, MapMan bin assignment (PLAZA 5.0)

Identifier: 7.1.2.2
Parent bin: Coenzyme metabolism > molybdenum cofactor biosynthesis > molybdopterin biosynthesis
Child terms with annotated genes: Coenzyme metabolism > molybdenum cofactor biosynthesis > molybdopterin biosynthesis > molybdopterin synthase complex > catalytic component CNX6 (1); Coenzyme metabolism > molybdenum cofactor biosynthesis > molybdopterin biosynthesis > molybdopterin synthase complex > sulfur carrier component CNX7 (1)

Coenzyme metabolism > molybdenum cofactor biosynthesis > molybdopterin biosynthesis > molybdopterin synthase complex > catalytic component CNX6 (1):
- unitig_22.g6178

Coenzyme metabolism > molybdenum cofactor biosynthesis > molybdopterin biosynthesis > molybdopterin synthase complex > sulfur carrier component CNX7 (1):
unitig_8.g4896
